Mineral absorption - Trachypithecus francoisi (Francois's langur)
KEGG pathway tfn04978
Organism: Trachypithecus francoisi (Francois's langur) (Eukaryotes > Animals > Mammals > Primates)
Projected from a reference pathway through KEGG orthologs, so not all of it need apply to this organism.
Class: Organismal Systems > Digestive system

[Interactions and regulation (reference wiring, genes placed by orthology)]
Key: -> activation, -| inhibition, => induced expression, =| repressed expression, --- binding, -+- dissociation, ..> indirect effect, -/- lost interaction, ... state change.
Calcitriol --- VDR
VDR => SLC34A1/SLC34A2/SLC34A3; TRPV6; S100G; ATP2B4 group (ATP2B4, ATP2B3, ATP2B2, ATP2B1); SLC8A1/SLC8A3/SLC8A2
Calcium cation --- S100G
S100G -+- Calcium cation
Copper --- 117068425 [MT1_2] group (117068425 [MT1_2], 117087819 [MT1_2], 117087820 [MT1_2], 117087821 [MT1_2], 117087822 [MT1_2], 117087823 [MT1_2], 117087824 [MT1_2], 117087825 [MT1_2], 117087826 [MT1_2], 117087827 [MT1_2], 117087828 [MT1_2], 117099445 [MT1_2])
117068425 [MT1_2] group --- Zinc cation
SLC40A1 --- HEPH/HEPHL1
Fe3+ --- 117084169 [TF]
Copper --- ATOX1

[Genes]
HMOX1 (117095936): heme oxygenase 1 [K00510; EC 1.14.14.18]
117065459: ferritin heavy chain [K00522; EC 1.16.3.1]
117067133: ferritin heavy chain-like [K00522; EC 1.16.3.1]
117074974: ferritin heavy chain-like [K00522; EC 1.16.3.1]
FTH1 (117081464): ferritin heavy chain [K00522; EC 1.16.3.1]
117087677: ferritin heavy chain-like [K00522; EC 1.16.3.1]
117088085: ferritin heavy chain-like [K00522; EC 1.16.3.1]
117079776: sodium/potassium-transporting ATPase subunit gamma isoform X1 [K01538]
ATP1A4 (117074222): LOW QUALITY PROTEIN: sodium/potassium-transporting ATPase subunit alpha-4 [K01539; EC 7.2.2.13]
ATP1A2 (117074224): sodium/potassium-transporting ATPase subunit alpha-2 [K01539; EC 7.2.2.13]
ATP1A3 (117075599): sodium/potassium-transporting ATPase subunit alpha-3 isoform X1 [K01539; EC 7.2.2.13]
ATP1A1 (117075655): sodium/potassium-transporting ATPase subunit alpha-1 isoform X1 [K01539; EC 7.2.2.13]
ATP1B2 (117067759): sodium/potassium-transporting ATPase subunit beta-2 [K01540]
ATP1B1 (117076014): sodium/potassium-transporting ATPase subunit beta-1 [K01540]
ATP1B4 (117078104): LOW QUALITY PROTEIN: protein ATP1B4 [K01540]
ATP1B3 (117084094): sodium/potassium-transporting ATPase subunit beta-3 isoform X1 [K01540]
TRPV6 (117072413): transient receptor potential cation channel subfamily V member 6 [K04975]
TRPM6 (117098460): transient receptor potential cation channel subfamily M member 6 isoform X1 [K04981; EC 2.7.11.1]
TRPM7 (117070667): LOW QUALITY PROTEIN: transient receptor potential cation channel subfamily M member 7 [K04982; EC 2.7.11.1]
CLCN2 (117083825): chloride channel 2 [K05011]
SLC6A19 (117064698): sodium-dependent neutral amino acid transporter B(0)AT1 [K05334]
SLC8A1 (117062417): sodium/calcium exchanger 1 isoform X1 [K05849]
SLC8A3 (117069383): sodium/calcium exchanger 3 isoform X1 [K05849]
SLC8A2 (117091475): sodium/calcium exchanger 2 isoform X1 [K05849]
ATP2B4 (117075419): plasma membrane calcium-transporting ATPase 4 isoform X1 [K05850; EC 7.2.2.10]
ATP2B3 (117078477): LOW QUALITY PROTEIN: plasma membrane calcium-transporting ATPase 3 [K05850; EC 7.2.2.10]
ATP2B2 (117083249): plasma membrane calcium-transporting ATPase 2 isoform X1 [K05850; EC 7.2.2.10]
ATP2B1 (117089644): plasma membrane calcium-transporting ATPase 1 isoform X1 [K05850; EC 7.2.2.10]
ATOX1 (117065627): copper chaperone [K07213]
117094864: cytochrome b reductase 1 isoform X1 [K08370; EC 7.2.1.3]
VDR (117090219): vitamin D3 receptor [K08539]
SLC9A3 (117064668): sodium/hydrogen exchanger 3 isoform X1 [K12040]
117086375: ferritin light chain-like [K13625]
FTL (117091545): ferritin light chain isoform X1 [K13625]
117092836: ferritin light chain-like [K13625]
SLC26A3 (117073581): chloride anion exchanger [K14078]
SLC5A1 (117096240): sodium/glucose cotransporter 1 [K14158]
SLC46A1 (117067615): proton-coupled folate transporter isoform X1 [K14613]
SLC34A1 (117065333): sodium-dependent phosphate transport protein 2A isoform X1 [K14683]
SLC34A2 (117085229): sodium-dependent phosphate transport protein 2B isoform X1 [K14683]
SLC34A3 (117099094): sodium-dependent phosphate transport protein 2C isoform X1 [K14683]
SLC40A1 (117094740): solute carrier family 40 member 1 isoform X1 [K14685]
SLC31A1 (117098809): high affinity copper uptake protein 1 [K14686]
SLC30A1 (117074588): zinc transporter 1 [K14688]
SLC26A6 (117080957): LOW QUALITY PROTEIN: solute carrier family 26 member 6 [K14704]
SLC26A9 (117074937): solute carrier family 26 member 9 [K14706]
SLC39A4 (117078767): zinc transporter ZIP4 isoform X1 [K14710]
S100G (117077243): protein S100-G [K14734]
HEPH (117077560): LOW QUALITY PROTEIN: hephaestin [K14735; EC 1.16.3.1]
HEPHL1 (117081648): hephaestin-like protein 1 isoform X1 [K14735; EC 1.16.3.1]
117084169: serotransferrin isoform X1 [K14736]
STEAP1 (117072968): metalloreductase STEAP1 [K14737; EC 1.16.1.-]
STEAP2 (117072749): metalloreductase STEAP2 [K14738; EC 1.16.1.-]
117068425: metallothionein-1E-like [K14739]
117087819: metallothionein-1X [K14739]
117087820: metallothionein-2 [K14739]
117087821: metallothionein-1E [K14739]
117087822: metallothionein-1B-like [K14739]
117087823: metallothionein-1E-like isoform X1 [K14739]
117087824: metallothionein-1F-like [K14739]
117087825: metallothionein-1A-like [K14739]
117087826: metallothionein-2-like [K14739]
117087827: metallothionein-1E-like [K14739]
117087828: metallothionein-1L-like [K14739]
117099445: metallothionein-1E-like [K14739]
ATP7B (117063741): copper-transporting ATPase 2 isoform X1 [K17686; EC 7.2.2.8]
ATP7A (117078521): LOW QUALITY PROTEIN: copper-transporting ATPase 1 [K17686; EC 7.2.2.8]
SLC11A2 (117090124): natural resistance-associated macrophage protein 2 isoform X1 [K21398]
HMOX2 (117097713): heme oxygenase 2 [K21418; EC 1.14.14.18]
